Cell cycle organisation > mitosis and meiosis > meiotic recombination > meiotic crossover > FIGL1-FLIP meiotic crossover regulator complex > component FLIP
Oryza sativa ssp. japonica, MapMan bin assignment (PLAZA 5.0)

Identifier: 13.3.5.5.5.2
Parent bin: Cell cycle organisation > mitosis and meiosis > meiotic recombination > meiotic crossover > FIGL1-FLIP meiotic crossover regulator complex

Genes assigned to this bin (1):
- LOC4331594 (uncharacterized LOC4331594)
